MapMan bin: RNA biosynthesis > RNA polymerase I-dependent transcription
Species: Gossypium hirsutum
Database: MapMan bin assignment (PLAZA 5.0)
Identifier: 15.2
Parent bin: RNA biosynthesis
Child terms with annotated genes: RNA biosynthesis > RNA polymerase I-dependent transcription > basal transcription factor (TFIa/RRN3) (2); RNA biosynthesis > RNA polymerase I-dependent transcription > transcription initiation factor (BRP1) (2); RNA biosynthesis > RNA polymerase I-dependent transcription > transcription initiation factor (CCG/MEE12) (2); RNA biosynthesis > RNA polymerase I-dependent transcription > CCG-interacting transcriptional regulator (CBP) (2); RNA biosynthesis > RNA polymerase I-dependent transcription > TFIf basal transcription factor heterodimer (4); RNA biosynthesis > RNA polymerase I-dependent transcription > transcription termination factor (TTF1) (2)

RNA biosynthesis > RNA polymerase I-dependent transcription > basal transcription factor (TFIa/RRN3) (2):
- Gohir.D03G066500
- Gohir.A02G120000

RNA biosynthesis > RNA polymerase I-dependent transcription > transcription initiation factor (BRP1) (2):
Gohir.A11G185300 Gohir.D11G191800

RNA biosynthesis > RNA polymerase I-dependent transcription > transcription initiation factor (CCG/MEE12) (2):
Gohir.A05G183600, Gohir.D05G304800

RNA biosynthesis > RNA polymerase I-dependent transcription > CCG-interacting transcriptional regulator (CBP) (2):
Gohir.A12G027000, Gohir.D12G026500

RNA biosynthesis > RNA polymerase I-dependent transcription > TFIf basal transcription factor heterodimer (4):
- Gohir.A01G020300
- Gohir.A03G000500
- Gohir.D01G018900
- Gohir.D03G171700

RNA biosynthesis > RNA polymerase I-dependent transcription > transcription termination factor (TTF1) (2):
Gohir.A13G231900, Gohir.D13G237500
